Hypericibacter-adhaerens (paromita98/RECONSTRUCTION-OF-GENOME-SCALE-METABOLIC-MODEL): adenosine nucleotides degradation II
Organism: Hypericibacter adhaerens
30 reactions and 8 genes.

- H2O + AMP -> Phosphate + Adenosine in the cytosol. Adenosine 5'-monophosphate phosphohydrolase (EC 3.1.3.5), no gene assigned.
- H2O + H+ + Adenosine -> NH3 + Inosine in the cytosol. Adenosine aminohydrolase (EC 3.5.4.4), no gene assigned.
- Phosphate + Inosine <-> Ribose 1-phosphate + HYXN in the cytosol. inosine:phosphate alpha-D-ribosyltransferase (EC 2.4.2.1), no gene assigned.
- H2O + NAD + HYXN <-> H+ + NADH + XAN in the cytosol. hypoxanthine:NAD+ oxidoreductase (EC 1.17.1.4, 1.1.1.204), encoded by NZ_CP042582_1_1151240_1148940 or NZ_CP042582_1_1694357_1692051 or NZ_CP042582_1_2359249_2361531 or NZ_CP042582_1_2788819_2791149 or NZ_CP042582_1_2986664_2988814 or NZ_CP042582_1_3311165_3313336 or NZ_CP042582_1_3789757_3791976 or NZ_CP042582_1_5147440_5145137.
- H2O + NAD + XAN <-> H+ + NADH + Urate in the cytosol. xanthine:NAD+ oxidoreductase (EC 1.17.1.4, 1.1.1.204), encoded by NZ_CP042582_1_1151240_1148940 or NZ_CP042582_1_1694357_1692051 or NZ_CP042582_1_2359249_2361531 or NZ_CP042582_1_2788819_2791149 or NZ_CP042582_1_2986664_2988814 or NZ_CP042582_1_3311165_3313336 or NZ_CP042582_1_3789757_3791976 or NZ_CP042582_1_5147440_5145137.
- Phosphate + Deoxyinosine <-> HYXN + deoxyribose-1-phosphate in the cytosol. Deoxyinosine:orthophosphate ribosyltransferase (EC 2.4.2.1), no gene assigned.
- Phosphate + Deoxyguanosine <-> Guanine + deoxyribose-1-phosphate in the cytosol. Deoxyguanosine:orthophosphate ribosyltransferase (EC 2.4.2.1), no gene assigned.
- Phosphate + Guanosine <-> Ribose 1-phosphate + Guanine in the cytosol. guanosine:phosphate alpha-D-ribosyltransferase (EC 2.4.2.1), no gene assigned.
- Phosphate + Adenosine <-> Adenine + Ribose 1-phosphate in the cytosol. Adenosine:phosphate alpha-D-ribosyltransferase (EC 2.4.2.1), no gene assigned.
- Phosphate + Deoxyadenosine <-> Adenine + deoxyribose-1-phosphate in the cytosol. Deoxyadenosine:orthophosphate ribosyltransferase (EC 2.4.2.1), no gene assigned.
- Phosphate + Deoxyuridine <-> Uracil + deoxyribose-1-phosphate in the cytosol. deoxyuridine:orthophosphate 2-deoxy-D-ribosyltransferase (EC 2.4.2.1), no gene assigned.
- Phosphate + Nebularine <-> Ribose 1-phosphate + Purine in the cytosol. purine-nucleoside:phosphate ribosyltransferase (EC 2.4.2.1), no gene assigned.
- H2O + CMP -> Phosphate + Cytidine in the cytosol. Cytidine-5'-monophosphate phosphohydrolase (EC 3.1.3.5), no gene assigned.
- H2O + UMP -> Phosphate + Uridine in the cytosol. Uridine 5'-monophosphate phosphohydrolase (EC 3.1.3.5), no gene assigned.
- H2O + IMP -> Phosphate + Inosine in the cytosol. Inosine 5'-monophosphate phosphohydrolase (EC 3.1.3.5), no gene assigned.
- H2O + GMP -> Phosphate + Guanosine in the cytosol. Guanosine 5'-monophosphate phosphohydrolase (EC 3.1.3.5), no gene assigned.
- H2O + dTMP -> Phosphate + Thymidine in the cytosol. Thymidylate 5'-phosphohydrolase (EC 3.1.3.5), no gene assigned.
- H2O + dCMP -> Phosphate + Deoxycytidine in the cytosol. 2'-Deoxycytidine 5'-monophosphate phosphohydrolase (EC 3.1.3.5), no gene assigned.
- H2O + dGMP -> Phosphate + Deoxyguanosine in the cytosol. 2'-Deoxyguanosine 5'-monophosphate phosphohydrolase (EC 3.1.3.5), no gene assigned.
- H2O + dAMP -> Phosphate + Deoxyadenosine in the cytosol. 2'-Deoxyadenosine 5'-monophosphate phosphohydrolase (EC 3.1.3.5), no gene assigned.
- H2O + H+ + Deoxyadenosine -> NH3 + Deoxyinosine in the cytosol. Deoxyadenosine aminohydrolase (EC 3.5.4.4), no gene assigned.
- H2O + dUMP -> Phosphate + Deoxyuridine in the cytosol. 2'-Deoxyuridine 5'-monophosphate phosphohydrolase (EC 3.1.3.5), no gene assigned.
- H2O + Nicotinamide ribonucleotide -> Phosphate + N-Ribosylnicotinamide in the cytosol. Nicotinamide ribonucleotide phosphohydrolase (EC 3.1.3.5), no gene assigned.
- Phosphate + N-Ribosylnicotinamide -> H+ + Nicotinamide + Ribose 1-phosphate in the cytosol. N-Ribosylnicotinamide:orthophosphate ribosyltransferase (EC 2.4.2.1), no gene assigned.
- H2O + XMP -> Phosphate + Xanthosine in the cytosol. Xanthosine 5'-phosphate phosphohydrolase (EC 3.1.3.5), no gene assigned.
- Phosphate + Xanthosine -> Ribose 1-phosphate + XAN in the cytosol. Xanthosine:orthophosphate ribosyltransferase (EC 2.4.2.1), no gene assigned.
- H2O + Nicotinate ribonucleotide -> Phosphate + Nicotinate D-ribonucleoside in the cytosol. Nicotinate D-ribonucleotide phosphohydrolase (EC 3.1.3.5), no gene assigned.
- Phosphate + Nicotinate D-ribonucleoside -> H+ + Ribose 1-phosphate + Niacin in the cytosol. Nicotinate D-ribonucleoside:orthophosphate ribosyltransferase (EC 2.4.2.1), no gene assigned.
- H2O + 5'-Ribonucleotide -> Phosphate + H+ + Ribonucleoside in the cytosol. 5'-ribonucleotide phosphohydrolase (EC 3.1.3.5), no gene assigned.
- H2O + dIMP -> Phosphate + Deoxyinosine in the cytosol. 5'-nucleotidase (dIMP) (EC 3.1.3.5), no gene assigned.

Genes: NZ_CP042582_1_1151240_1148940, NZ_CP042582_1_1694357_1692051, NZ_CP042582_1_2359249_2361531, NZ_CP042582_1_2788819_2791149, NZ_CP042582_1_2986664_2988814, NZ_CP042582_1_3311165_3313336, NZ_CP042582_1_3789757_3791976, NZ_CP042582_1_5147440_5145137